A KEGG organism pathway
Organism: Deinococcus geothermalis (Prokaryotes > Bacteria > Deinococcota > Deinococcus)
Genes are placed on KEGG's reference pathway by orthology. The organism may not use every step.

Reaction sequence 1
1) Chorismate => 3-[(1-Carboxyvinyl)oxy]benzoate. Chorismate <=> 3-[(1-Carboxyvinyl)oxy]benzoate + H2O (R10666, EC 4.2.1.151). Catalysed by chorismate dehydratase: Dgeo_2099.
2) 3-[(1-Carboxyvinyl)oxy]benzoate => 6-Amino-6-deoxyfutalosine. S-Adenosyl-L-methionine + 3-[(1-Carboxyvinyl)oxy]benzoate + H2O <=> 6-Amino-6-deoxyfutalosine + L-Methionine + HCO3- (R10667, EC 2.5.1.120). Catalysed by aminodeoxyfutalosine synthase: Dgeo_2097.
3) 6-Amino-6-deoxyfutalosine => Futalosine. 6-Amino-6-deoxyfutalosine + H2O <=> Futalosine + Ammonia (R10695, EC 3.5.4.40). Catalysed by aminodeoxyfutalosine deaminase: Dgeo_0576.
4) Futalosine => Dehypoxanthine futalosine. Futalosine + H2O <=> Dehypoxanthine futalosine + Hypoxanthine (R08587, EC 3.2.2.26). Catalysed by futalosine hydrolase: Dgeo_0447.
5) Dehypoxanthine futalosine => Cyclic dehypoxanthine futalosine. Dehypoxanthine futalosine + S-Adenosyl-L-methionine <=> Cyclic dehypoxanthine futalosine + 5'-Deoxyadenosine + L-Methionine (R08588, EC 1.21.98.1). Catalysed by cyclic dehypoxanthinyl futalosine synthase: Dgeo_1998.
6) Cyclic dehypoxanthine futalosine => 1,4-Dihydroxy-6-naphthoate. Cyclic dehypoxanthine futalosine <=> 1,4-Dihydroxy-6-naphthoate + Glycerone (R08589, EC 4.1.99.29). Catalysed by 5,8-dihydroxy-2-naphthoate synthase: Dgeo_1810.

Further reactions
  (1R,6R)-6-Hydroxy-2-succinylcyclohexa-2,4-diene-1-carboxylate => 2-Succinylbenzoate. 2-Succinylbenzoate + H2O <=> (1R,6R)-6-Hydroxy-2-succinylcyclohexa-2,4-diene-1-carboxylate (R04031, EC 4.2.1.113). Catalysed by o-succinylbenzoate synthase: Dgeo_0393.
  1,4-Dihydroxy-2-naphthoyl-CoA => 1,4-Dihydroxy-2-naphthoate. 1,4-Dihydroxy-2-naphthoyl-CoA + H2O <=> 1,4-Dihydroxy-2-naphthoate + CoA (R07262, EC 3.1.2.28). Catalysed by 1,4-dihydroxy-2-naphthoyl-CoA hydrolase: Dgeo_0199.
  4-Hydroxybenzoate + all-trans-Polyprenyl diphosphate => 4-Hydroxy-3-polyprenylbenzoate. all-trans-Polyprenyl diphosphate + 4-Hydroxybenzoate <=> 4-Hydroxy-3-polyprenylbenzoate + Diphosphate (R05000, EC 2.5.1.39). Catalysed by 4-hydroxybenzoate polyprenyltransferase: Dgeo_2322.
  2-Methoxy-6-all-trans-polyprenyl-1,4-benzoquinol => 5-Methoxy-2-methyl-3-(all-trans-polyprenyl)benzene-1,4-diol. S-Adenosyl-L-methionine + 2-Methoxy-6-all-trans-polyprenyl-1,4-benzoquinol <=> S-Adenosyl-L-homocysteine + 5-Methoxy-2-methyl-3-(all-trans-polyprenyl)benzene-1,4-diol (R09737, EC 2.1.1.201). Catalysed by demethylmenaquinone methyltransferase / 2-methoxy-6-polyprenyl-1,4-benzoquinol methylase: Dgeo_0058.
  Demethylmenaquinol => Menaquinol. Demethylmenaquinol + S-Adenosyl-L-methionine <=> Menaquinol + S-Adenosyl-L-homocysteine (R09736, EC 2.1.1.163). Catalysed by demethylmenaquinone methyltransferase / 2-methoxy-6-polyprenyl-1,4-benzoquinol methylase: Dgeo_0058.
  4-Hydroxy-3-polyprenylbenzoate => 2-Polyprenylphenol. 2-Polyprenylphenol + CO2 <=> 4-Hydroxy-3-polyprenylbenzoate (R04985, EC 4.1.1.98). Catalysed by 4-hydroxy-3-polyprenylbenzoate decarboxylase: Dgeo_2240; flavin prenyltransferase: Dgeo_0182.
  Phylloquinone => Phylloquinol. Phylloquinone + NADH + H+ <=> Phylloquinol + NAD+ (R03816, EC 1.6.5.2). Catalysed by NAD(P)H dehydrogenase (quinone): Dgeo_1878.
  Menaquinone => Menaquinol. Menaquinone + H+ + NADH <=> Menaquinol + NAD+ (R02964, EC 1.6.5.2). Catalysed by NAD(P)H dehydrogenase (quinone): Dgeo_1878.
  2-Polyprenyl-6-methoxy-1,4-benzoquinone + S-Adenosyl-L-methionine <=> 2-Polyprenyl-3-methyl-6-methoxy-1,4-benzoquinone + S-Adenosyl-L-homocysteine (R08774). Catalysed by demethylmenaquinone methyltransferase / 2-methoxy-6-polyprenyl-1,4-benzoquinol methylase: Dgeo_0058.

The pathway described above: Ubiquinone and other terpenoid-quinone biosynthesis - Deinococcus geothermalis
KEGG pathway dge00130
Class: Metabolism > Metabolism of cofactors and vitamins

Modules complete in this genome
  Menaquinone biosynthesis, futalosine pathway (M00930)
